Organism: Filobacillus milosensis. Proteins placed by automatic annotation (unreviewed entries).

Sub-pathway: S-adenosylmethioninamine from S-adenosyl-L-methionine
Step 1 of 1: adenosylmethionine decarboxylase (EC 4.1.1.50). Genes: speD (E3U55_01580, A0A4Y8IZN3)
  S-adenosyl-L-methionine + H(+) = S-adenosyl 3-(methylsulfanyl)propylamine + CO2 [RHEA:15981]

Pathway: S-adenosylmethioninamine biosynthesis (amine and polyamine biosynthesis) in Filobacillus milosensis.
